Organism: Aspergillus avenaceus. Proteins placed by automatic annotation (unreviewed entries).

Sub-pathway: CTP from cytidine
Step 1 of 3: uridine/cytidine kinase (EC 2.7.1.48). Genes: BDV25DRAFT_164709 (A0A5N6TGQ2)
  cytidine + ATP = CMP + ADP + H(+) [RHEA:24674]
  uridine + ATP = UMP + ADP + H(+) [RHEA:16825]

Pathway: CTP biosynthesis via salvage pathway (pyrimidine metabolism) in Aspergillus avenaceus.
